Organism: Arabidopsis thaliana
Source: PlantRegMap

Targets from ChIP-seq or literature (7):
MSS1 SEN1 PUP18 MEE14 SAG13 XTH24 HXK1

Regulon: GNC targets
Transcription factor gene: AT5G56860
